# Taurine and hypotaurine metabolism - Gordonia sihwensis
KEGG pathway gsi00430
Organism: Gordonia sihwensis (Prokaryotes > Bacteria > Actinomycetota > Gordonia)
The steps and any description are KEGG's general ones. This genome's genes are matched to them by orthology.
Class: Metabolism > Metabolism of other amino acids

Phosphate acetyltransferase-acetate kinase pathway, acetyl-CoA => acetate (module M00579, complete in this genome):
Step 1: Acetyl-CoA <=> Acetyl phosphate. Acetyl-CoA + Orthophosphate <=> CoA + Acetyl phosphate (R00230, EC 2.3.1.8). Catalysed by phosphate acetyltransferase: pta (P5P27_00650).
Step 2: Acetyl phosphate <=> Acetate. ATP + Acetate <=> ADP + Acetyl phosphate (R00315, EC 2.7.2.1). Catalysed by acetate kinase: P5P27_00655.

Further reactions:
L-Cysteate => Taurine. L-Cysteate <=> Taurine + CO2 (R01682, EC 4.1.1.15). Catalysed by glutamate decarboxylase: P5P27_17225.
L-Glutamate => 2-Oxoglutarate. L-Glutamate + NAD+ + H2O <=> 2-Oxoglutarate + Ammonia + NADH + H+ (R00243, EC 1.4.1.2). Catalysed by glutamate dehydrogenase: P5P27_07180, P5P27_00825.
3-Sulfino-L-alanine => Hypotaurine. 3-Sulfino-L-alanine <=> Hypotaurine + CO2 (R02466, EC 4.1.1.15). Catalysed by glutamate decarboxylase: P5P27_17225.

Modules complete in this genome:
Phosphate acetyltransferase-acetate kinase pathway, acetyl-CoA => acetate (M00579)
